Nucleotide Metabolism in Chryseobacterium chaponense DSM 23145
Subsystem of EMBL GEMs Chryseobacterium chaponense DSM 23145, a genome-scale metabolic model of Chryseobacterium chaponense DSM 23145. It holds 3 reactions and 3 genes.
The model file names no subsystems; reactions are grouped by the subsystem or pathway that their identifiers have in BiGG, VMH, KEGG or MetaCyc, so a group may be only a fragment of its pathway.

reaction | equation | compartment | EC | gene rule | PMID
ADK2: Adenylate kinase (Inorganic triphosphate) | AMP + Inorganic triphosphate ⇌ ADP + Diphosphate | cytosol | 2.7.4.3 | WP_076387332.1 | -
CTPS1: CTP synthase  NH3 | ATP + Ammonium + UTP → ADP + CTP + 2 H+ + Phosphate | cytosol | 6.3.4.2 | WP_076386512.1 | -
MCSNAH: 5-Methylcytosine aminohydrolase | H+ + H2O + 5-Methylcytosine ⇌ Ammonium + Thymine | cytosol | 3.5.4.1 | WP_076386820.1 | -

Genes: WP_076387332.1, WP_076386512.1, WP_076386820.1